Chorismate biosynthesis in Moraxella porci DSM 25326

Class: Metabolic intermediate biosynthesis. Proteins placed by automatic annotation (unreviewed entries).

Sub-pathway: chorismate from D-erythrose 4-phosphate and phosphoenolpyruvate
Step 1 of 7: 3-deoxy-7-phosphoheptulonate synthase (EC 2.5.1.54). Genes: B0681_01665 (A0A1T0CWX7)
  D-erythrose 4-phosphate + phosphoenolpyruvate + H2O = 7-phospho-2-dehydro-3-deoxy-D-arabino-heptonate + phosphate [RHEA:14717]
Step 2 of 7: 3-dehydroquinate synthase (EC 4.2.3.4). Genes: aroB (B0681_07335, A0A1T0CPY7)
  7-phospho-2-dehydro-3-deoxy-D-arabino-heptonate = 3-dehydroquinate + phosphate [RHEA:21968]
Step 3 of 7: 3-dehydroquinate dehydratase (EC 4.2.1.10). Genes: aroQ (B0681_01780, A0A1T0CWB5)
  3-dehydroquinate = 3-dehydroshikimate + H2O [RHEA:21096]
Step 4 of 7: shikimate dehydrogenase (NADP(+)) (EC 1.1.1.25). Genes: aroE (B0681_06995, A0A1T0CQM6)
  shikimate + NADP(+) = 3-dehydroshikimate + NADPH + H(+) [RHEA:17737]
Step 5 of 7: shikimate kinase (EC 2.7.1.71). Genes: aroK (B0681_07330, A0A1T0CQ06)
  shikimate + ATP = 3-phosphoshikimate + ADP + H(+) [RHEA:13121]
Step 6 of 7: 3-phosphoshikimate 1-carboxyvinyltransferase (EC 2.5.1.19). Genes: aroA (B0681_01345, A0A1T0CWN2)
  3-phosphoshikimate + phosphoenolpyruvate = 5-O-(1-carboxyvinyl)-3-phosphoshikimate + phosphate [RHEA:21256]
Step 7 of 7: chorismate synthase (EC 4.2.3.5). Genes: aroC (B0681_01695, A0A1T0CWU2)
  5-O-(1-carboxyvinyl)-3-phosphoshikimate = chorismate + phosphate [RHEA:21020]
